Menaquinone biosynthesis in Nocardiopsis flavescens

Class: Quinol/quinone metabolism. Proteins placed by automatic annotation (unreviewed entries).

Sub-pathway: menaquinol from 1,4-dihydroxy-2-naphthoate
Step 1 of 2: 1,4-dihydroxy-2-naphthoate polyprenyltransferase (EC 2.5.1.74). Genes: menA (SAMN05421803_102179, A0A1M6E7J9)
  an all-trans-polyprenyl diphosphate + 1,4-dihydroxy-2-naphthoate + H(+) = a 2-demethylmenaquinol + CO2 + diphosphate [RHEA:26478]
Step 2 of 2: demethylmenaquinone methyltransferase (EC 2.1.1.163). Genes: menG (SAMN05421803_12427, A0A1M6TNC4)
  a 2-demethylmenaquinol + S-adenosyl-L-methionine = a menaquinol + S-adenosyl-L-homocysteine + H(+) [RHEA:42640]

Not placed at a step:
Member: o-succinylbenzoate synthase (EC 4.2.1.113). Genes: menC (SAMN05421803_12349, A0A1M6TET0)
  (1R,6R)-6-hydroxy-2-succinyl-cyclohexa-2,4-diene-1-carboxylate = 2-succinylbenzoate + H2O [RHEA:10196]
Member: 2-succinyl-5-enolpyruvyl-6-hydroxy-3-cyclohexene-1-carboxylic-acid synthase (EC 2.2.1.9). Genes: menD (SAMN05421803_12348, A0A1M6TFD3)
  isochorismate + 2-oxoglutarate + H(+) = 5-enolpyruvoyl-6-hydroxy-2-succinyl-cyclohex-3-ene-1-carboxylate + CO2 [RHEA:25593]
Member: 1,4-dihydroxy-2-naphthoyl-CoA synthase (EC 4.1.3.36). Genes: menB (SAMN05421803_12350, A0A1M6TFJ5)
  2-succinylbenzoyl-CoA + H(+) = 1,4-dihydroxy-2-naphthoyl-CoA + H2O [RHEA:26562]
